# Cellular respiration > oxidative phosphorylation > NADH dehydrogenase complex > non-core modules > beta subcomplex > component NDUFB4

Organism: Carica papaya
Source: MapMan bin assignment (PLAZA 5.0)

Genes assigned to this bin (1):
- Cpa.g.sc115.33

Identifier: 2.4.1.4.2.4
Parent bin: Cellular respiration > oxidative phosphorylation > NADH dehydrogenase complex > non-core modules > beta subcomplex
